Dimethylallyl diphosphate biosynthesis in Wenxinia saemankumensis

Class: Isoprenoid biosynthesis. Proteins placed by automatic annotation (unreviewed entries).

Sub-pathway: dimethylallyl diphosphate from (2E)-4-hydroxy-3-methylbutenyl diphosphate
Step 1 of 1: 4-hydroxy-3-methylbut-2-enyl diphosphate reductase (EC 1.17.7.4). Genes: ispH (SAMN05444417_2020, A0A1M6EIT0)
  isopentenyl diphosphate + 2 oxidized [2Fe-2S]-[ferredoxin] + H2O = (2E)-4-hydroxy-3-methylbut-2-enyl diphosphate + 2 reduced [2Fe-2S]-[ferredoxin] + 2 H(+) [RHEA:24488]
  dimethylallyl diphosphate + 2 oxidized [2Fe-2S]-[ferredoxin] + H2O = (2E)-4-hydroxy-3-methylbut-2-enyl diphosphate + 2 reduced [2Fe-2S]-[ferredoxin] + 2 H(+) [RHEA:24825]

Sub-pathway: dimethylallyl diphosphate from isopentenyl diphosphate
Step 1 of 1: isopentenyl-diphosphate Delta-isomerase (EC 5.3.3.2). Genes: idi (SAMN05444417_0719, A0A1M6B0F9)
  isopentenyl diphosphate = dimethylallyl diphosphate [RHEA:23284]
